EMBL GEMs Kroppenstedtia eburnea DSM 45196: Citric Acid Cycle
Organism: Kroppenstedtia eburnea DSM 45196
11 reactions and 19 genes.
The model file names no subsystems; reactions are grouped by the subsystem or pathway that their identifiers have in BiGG, VMH, KEGG or MetaCyc, so a group may be only a fragment of its pathway.

- Fumarate + H2O ⇌ L-Malate in the cytosol. Fumarase (EC 4.2.1.2), encoded by WP_009710049.1 or WP_076524765.1.
- L-Malate + Nicotinamide adenine dinucleotide ⇌ H+ + Nicotinamide adenine dinucleotide - reduced + Oxaloacetate in the cytosol. Malate dehydrogenase (EC 1.1.1.37), encoded by WP_009712005.1 or WP_076526490.1.
- Acetyl-CoA + H2O + Oxaloacetate → Citrate + Coenzyme A + H+ in the cytosol. Citrate synthase (EC 2.3.3.3), encoded by WP_040387792.1 or WP_076523978.1.
- Citrate ⇌ Isocitrate in the cytosol. Aconitase (EC 4.2.1.3), encoded by WP_076526362.1.
- Cis-Aconitate + H2O ⇌ Isocitrate in the cytosol. Aconitase (half-reaction B, Isocitrate hydro-lyase) (EC 4.2.1.3), encoded by WP_076524952.1 or WP_076526362.1.
- Isocitrate + Nicotinamide adenine dinucleotide phosphate ⇌ 2-Oxoglutarate + CO2 + Nicotinamide adenine dinucleotide phosphate - reduced in the cytosol. Isocitrate dehydrogenase (NADP) (EC 1.1.1.42), encoded by WP_040388118.1 or WP_076525121.1.
- 2-Oxoglutarate + Coenzyme A + Nicotinamide adenine dinucleotide → CO2 + Nicotinamide adenine dinucleotide - reduced + Succinyl-CoA in the cytosol. 2-Oxogluterate dehydrogenase (EC 2.3.1.61), encoded by WP_009709552.1 and WP_009711221.1 and WP_076524174.1.
- ATP + Coenzyme A + Succinate ⇌ ADP + Phosphate + Succinyl-CoA in the cytosol. Succinyl-CoA synthetase (ADP-forming) (EC 6.2.1.5), encoded by WP_009708794.1 and WP_009708795.1.
- 2-Oxoglutarate + H+ → CO2 + Succinic semialdehyde in the cytosol. 2 oxoglutarate decarboxylase (EC 4.1.1.71), encoded by WP_076524330.1.
- Citrate ⇌ Cis-Aconitate + H2O in the cytosol. Aconitase (half-reaction A, Citrate hydro-lyase) (EC 4.2.1.3), encoded by WP_076524952.1 or WP_076526362.1.
- Flavin adenine dinucleotide reduced + Fumarate → Flavin adenine dinucleotide oxidized + Succinate in the cytosol. Succinate dehydrogenase (EC 1.3.5.1), encoded by WP_076524759.1 and WP_076524761.1 and WP_076524763.1.

Genes: WP_076526362.1, WP_076524952.1, WP_009709552.1, WP_009711221.1, WP_076524174.1, WP_040387792.1, WP_076523978.1, WP_009710049.1, WP_076524765.1, WP_040388118.1, WP_076525121.1, WP_009712005.1, WP_076526490.1, WP_076524330.1, WP_076524759.1, WP_076524761.1, WP_076524763.1, WP_009708794.1, WP_009708795.1